Organism: Intestinirhabdus alba. Proteins placed by automatic annotation (unreviewed entries).

Sub-pathway: GMP from XMP (L-Gln route)
Step 1 of 1: GMP synthase (glutamine-hydrolyzing) (EC 6.3.5.2). Genes: guaA (GJV78_06250, A0A6L6IGE8)
  XMP + L-glutamine + ATP + H2O = GMP + L-glutamate + AMP + diphosphate + 2 H(+) [RHEA:11680]

Pathway: GMP biosynthesis (purine metabolism) in Intestinirhabdus alba.
